# Tryptophan metabolism - Rickettsiales endosymbiont of Stachyamoeba lipophora
KEGG pathway ren00380
Organism: Rickettsiales endosymbiont of Stachyamoeba lipophora (Prokaryotes > Bacteria > Alphaproteobacteria > unclassified Rickettsiales)
Derived from the reference map by orthology, which does not show that the pathway is active here.
Class: Metabolism > Amino acid metabolism

Reactions
* 3-Hydroxy-L-kynurenine => 3-Hydroxyanthranilate. 3-Hydroxy-L-kynurenine + H2O <=> 3-Hydroxyanthranilate + L-Alanine (R02668, EC 3.7.1.3). Catalysed by kynureninase: kynU (EF513_07480).
* L-Formylkynurenine => Formylanthranilate. L-Formylkynurenine + H2O <=> Formylanthranilate + L-Alanine (R03936, EC 3.7.1.3). Catalysed by kynureninase: kynU.
* L-Kynurenine => Anthranilate. L-Kynurenine + H2O <=> Anthranilate + L-Alanine (R00987, EC 3.7.1.3). Catalysed by kynureninase: kynU.
* 2-Oxoadipate => Glutaryl-CoA. 2-Oxoadipate + CoA + NAD+ <=> Glutaryl-CoA + CO2 + NADH + H+ (R01933, EC 1.2.1.-). Catalysed by dihydrolipoyl dehydrogenase: EF513_03495, lpdA (EF513_06360); 2-oxoglutarate dehydrogenase E2 component (dihydrolipoamide succinyltransferase): odhB (EF513_03490).
* Acetoacetyl-CoA => Acetyl-CoA. 2 Acetyl-CoA <=> CoA + Acetoacetyl-CoA (R00238, EC 2.3.1.9). Catalysed by acetyl-CoA C-acetyltransferase: EF513_01805.
